Galactose metabolism - Neisseria musculi
KEGG pathway nmus00052
Organism: Neisseria musculi (Prokaryotes > Bacteria > Betaproteobacteria > Neisseria)
Projected from a reference pathway through KEGG orthologs, so not all of it need apply to this organism.
Class: Metabolism > Carbohydrate metabolism

[Reactions]
  D-Galactose <=> alpha-D-Galactose (R10619, EC 5.1.3.3). Catalysed by aldose 1-epimerase: H7A79_1165.
  alpha-D-Glucose <=> alpha-D-Glucose 6-phosphate. ATP + alpha-D-Glucose <=> ADP + alpha-D-Glucose 6-phosphate (R01786, EC 2.7.1.2). Catalysed by glucokinase: glk (H7A79_0566).
  D-Glucose 1-phosphate <=> UDP-glucose. UTP + D-Glucose 1-phosphate <=> Diphosphate + UDP-glucose (R00289, EC 2.7.7.9). Catalysed by UTP--glucose-1-phosphate uridylyltransferase: galU (H7A79_0357).
  D-Glucose 1-phosphate <=> alpha-D-Glucose 6-phosphate (R00959, EC 5.4.2.2). Catalysed by phosphomannomutase / phosphoglucomutase: H7A79_0309.
